A KEGG organism pathway
Organism: Bradyrhizobium daqingense (Prokaryotes > Bacteria > Alphaproteobacteria > Bradyrhizobium)
Projected from a reference pathway through KEGG orthologs, so not all of it need apply to this organism.
Only part of this genome's gene assignments is listed here.

## Reactions
Geranoyl-CoA => 3-(4-Methylpent-3-en-1-yl)pent-2-enedioyl-CoA. ATP + Geranoyl-CoA + HCO3- <=> ADP + Orthophosphate + 3-(4-Methylpent-3-en-1-yl)pent-2-enedioyl-CoA (R03494, EC 6.4.1.5). Catalysed by geranyl-CoA carboxylase alpha subunit: LPJ38_02585.
3-Hydroxy-3-(4-methylpent-3-en-1-yl)glutaryl-CoA => 7-Methyl-3-oxo-6-octenoyl-CoA. 3-Hydroxy-3-(4-methylpent-3-en-1-yl)glutaryl-CoA <=> 7-Methyl-3-oxo-6-octenoyl-CoA + Acetate (R08090, EC 4.1.3.4). Catalysed by hydroxymethylglutaryl-CoA lyase: LPJ38_21840, LPJ38_24100.
(2E)-5-Methylhexa-2,4-dienoyl-CoA => 3-Hydroxy-5-methylhex-4-enoyl-CoA. (2E)-5-Methylhexa-2,4-dienoyl-CoA + H2O <=> 3-Hydroxy-5-methylhex-4-enoyl-CoA (R08093, EC 4.2.1.17). Catalysed by enoyl-CoA hydratase: LPJ38_18145; 3-hydroxyacyl-CoA dehydrogenase / enoyl-CoA hydratase / 3-hydroxybutyryl-CoA epimerase: LPJ38_01420, LPJ38_33765.
3-Hydroxy-5-methylhex-4-enoyl-CoA => 5-Methyl-3-oxo-4-hexenoyl-CoA. 3-Hydroxy-5-methylhex-4-enoyl-CoA + NAD+ <=> 5-Methyl-3-oxo-4-hexenoyl-CoA + NADH + H+ (R08094, EC 1.1.1.35). Catalysed by 3-hydroxyacyl-CoA dehydrogenase / enoyl-CoA hydratase / 3-hydroxybutyryl-CoA epimerase: LPJ38_01420, LPJ38_33765.
cis-2-Methyl-5-isopropylhexa-2,5-dienoyl-CoA => 3-Hydroxy-2,6-dimethyl-5-methylene-heptanoyl-CoA. cis-2-Methyl-5-isopropylhexa-2,5-dienoyl-CoA + H2O <=> 3-Hydroxy-2,6-dimethyl-5-methylene-heptanoyl-CoA (R06411, EC 4.2.1.17). Catalysed by enoyl-CoA hydratase: LPJ38_18145; 3-hydroxyacyl-CoA dehydrogenase / enoyl-CoA hydratase / 3-hydroxybutyryl-CoA epimerase: LPJ38_01420, LPJ38_33765.
trans-2-Methyl-5-isopropylhexa-2,5-dienoyl-CoA => 3-Hydroxy-2,6-dimethyl-5-methylene-heptanoyl-CoA. trans-2-Methyl-5-isopropylhexa-2,5-dienoyl-CoA + H2O <=> 3-Hydroxy-2,6-dimethyl-5-methylene-heptanoyl-CoA (R06412, EC 4.2.1.17). Catalysed by enoyl-CoA hydratase: LPJ38_18145; 3-hydroxyacyl-CoA dehydrogenase / enoyl-CoA hydratase / 3-hydroxybutyryl-CoA epimerase: LPJ38_01420, LPJ38_33765.

The pathway described above: Pinene, camphor and geraniol degradation - Bradyrhizobium daqingense
KEGG pathway bdg00907
Class: Metabolism > Metabolism of terpenoids and polyketides
